Pyridoxal 5'-phosphate salvage in Aliidiomarina taiwanensis

Class: Cofactor metabolism. Proteins placed by automatic annotation (unreviewed entries).

Sub-pathway: pyridoxal 5'-phosphate from pyridoxine 5'-phosphate
Step 1 of 1: pyridoxal 5'-phosphate synthase (EC 1.4.3.5). Genes: pdxH (CWE15_09925, A0A432WZ56)
  pyridoxine 5'-phosphate + O2 = pyridoxal 5'-phosphate + H2O2 [RHEA:15149]
  pyridoxamine 5'-phosphate + O2 + H2O = pyridoxal 5'-phosphate + H2O2 + NH4(+) [RHEA:15817]
